# F775_26343 targets

Organism: Aegilops tauschii
Source: PlantRegMap
Method: promoter scan with the factor's binding motif, no further support

Genes with the motif in their promoter (621):
F775_24105, F775_16773, F775_07185, F775_02353, F775_24991, F775_29484, EPlATAG00000000034, EPlATAG00000002473, F775_04305, F775_33228, EPlATAG00000002088, F775_04911, F775_19359, F775_06093, F775_08121, F775_26872, F775_03747, EPlATAG00000002162, F775_14887, F775_52161, F775_42362, F775_06362, F775_32615, F775_29562, F775_16948,
F775_01789, EPlATAG00000000234, F775_31499, F775_24375, F775_27100, F775_32650, F775_09474, F775_43336, F775_17772, F775_20516, F775_01403, EPlATAG00000002034, F775_05006, F775_22428, F775_26163, F775_43623, F775_12047, F775_08620, F775_11134, F775_00662, F775_17381, F775_17749, F775_17007, F775_07970, F775_02008,
F775_19212, F775_01603, F775_33221, F775_17061, EPlATAG00000002333, F775_14450, F775_27831, F775_18439, F775_21962, F775_05830, F775_25032, F775_16796, F775_13394, F775_10340, F775_43713, F775_16677, F775_06576, F775_01802, F775_04548, F775_18619, F775_32614, EPlATAG00000001254, F775_26663, EPlATAG00000001874, F775_22066,
F775_31770, F775_52546, F775_08622, F775_06448, EPlATAG00000000642, F775_02150, F775_11398, F775_15312, EPlATAG00000002952, F775_25497, F775_05641, F775_21923, F775_26539, F775_06010, F775_22518, F775_16761, F775_43215, F775_20185, F775_02448, F775_11847, F775_25635, EPlATAG00000000517, F775_10939, EPlATAG00000001122, EPlATAG00000002370,
F775_42351, F775_25903, F775_04049, F775_25083, F775_13247, F775_16638, F775_22019, F775_31113, F775_22617, F775_07502, F775_17673, F775_25069, EPlATAG00000010054, F775_43804, F775_23805, F775_14487, F775_43058, F775_07186, F775_22000, EPlATAG00000010019, F775_42881, F775_28579, F775_31324, F775_13053, F775_03765,
F775_24939, F775_11473, EPlATAG00000002423, F775_14444, F775_16590, EPlATAG00000001732, F775_31756, F775_20846, F775_32584, F775_06817, F775_23564, F775_28437, EPlATAG00000002309, F775_16577, F775_25528, F775_22952, F775_02343, F775_13174, F775_21863, F775_13756, EPlATAG00000000738, F775_05581, F775_10804, EPlATAG00000003050, F775_10915,
F775_00666, F775_28259, F775_09132, F775_25185, F775_33101, F775_13051, F775_02977, EPlATAG00000002780, F775_02553, F775_08951, EPlATAG00000001734, EPlATAG00000001881, F775_15155, F775_04225, EPlATAG00000002005, F775_13902, F775_20264, F775_08130, F775_05866, F775_25637, F775_26017, F775_10948, F775_25836, F775_24639, F775_27571,
F775_17777, F775_22083, F775_05000, F775_25656, EPlATAG00000000026, F775_02659, F775_21772, F775_20157, F775_17985, F775_25859, F775_10414, F775_09149, F775_13133, F775_43935, EPlATAG00000002497, EPlATAG00000000502, F775_14399, F775_07410, F775_20517, F775_09671, F775_24825, F775_42769, F775_13309, F775_03965, F775_19500,
F775_00403, EPlATAG00000001885, F775_14899, F775_06455, F775_33297, F775_22333, F775_00967, F775_25460, F775_43341, F775_08346, F775_12793, F775_27828, F775_18225, F775_00379, EPlATAG00000001506, F775_06422, F775_29821, EPlATAG00000002375, F775_20423, F775_42945, F775_28067, F775_09613, F775_43890, F775_00030, F775_14311,
EPlATAG00000001481, F775_26122, F775_25923, F775_06308, F775_09040, EPlATAG00000002095, F775_25332, F775_12221, F775_31237, F775_01030, F775_18674, F775_09466, EPlATAG00000002135, F775_20891, F775_11408, F775_23611, F775_31749, EPlATAG00000000332, F775_16443, F775_10789, F775_10098, F775_03444, EPlATAG00000002319, F775_05876, F775_24051,
F775_26300, F775_22721, F775_23980, EPlATAG00000003072, F775_31489, F775_03702, F775_07659, F775_16488, F775_23688, EPlATAG00000001549, F775_09330, F775_33016, F775_03623, F775_00727, F775_06676, F775_23936, F775_26632, F775_05541, F775_27915, F775_11295, F775_24266, F775_30929, F775_25588, F775_21146, F775_02364,
F775_23149, F775_30002, EPlATAG00000002550, F775_10033, F775_11634, F775_23870, F775_05033, F775_11749, F775_17852, F775_15262, F775_29345, F775_33041, F775_14324, F775_11068, F775_09026, F775_28460, F775_07939, EPlATAG00000002442, F775_12097, F775_09005, F775_32851, F775_52679, F775_03029, F775_26874, F775_32725,
F775_14410, F775_17621, EPlATAG00000002594, F775_14048, F775_29239, F775_23002, F775_22871, F775_16330, F775_25897, F775_19215, F775_07108, F775_00922, EPlATAG00000001552, F775_22381, F775_31564, EPlATAG00000002639, F775_25074, F775_32522, F775_01380, F775_07214, F775_31413, F775_43983, F775_30164, F775_22868, F775_05207,
F775_03981, F775_18406, F775_21910, F775_30634, EPlATAG00000001343, F775_07446, EPlATAG00000002262, F775_23424, F775_33000, F775_13624, F775_13087, F775_13725, EPlATAG00000002981, F775_23130, F775_28004, EPlATAG00000001469, F775_15344, F775_28838, F775_15264, EPlATAG00000000607, F775_28009, EPlATAG00000001589, F775_11972, F775_27328, F775_05848,
F775_25193, F775_42997, F775_52483, F775_03920, F775_32404, EPlATAG00000003025, F775_10420, EPlATAG00000000926, F775_10533, F775_23308, F775_31992, F775_12693, F775_52305, EPlATAG00000001340, F775_21657, F775_14349, F775_43356, F775_31019, F775_11277, F775_14134, EPlATAG00000000786, EPlATAG00000001230, F775_25039, EPlATAG00000000384, F775_23084,
F775_30771, F775_16160, F775_32366, F775_00253, F775_31578, F775_32766, F775_03939, F775_03752, F775_10430, F775_16917, F775_01675, F775_15786, F775_05042, EPlATAG00000000802, F775_03848, F775_26218, F775_01952, F775_27385, F775_13261, F775_15671, F775_28454, F775_17897, F775_16665, F775_43955, F775_05475,
EPlATAG00000002895, F775_24415, F775_33186, F775_20099, F775_04959, F775_27141, F775_13605, F775_31552, F775_21495, EPlATAG00000000703, F775_00797, F775_25907, EPlATAG00000003104, EPlATAG00000002624, F775_21166, F775_20655, F775_26856, F775_42905, F775_13713, F775_21678, F775_42417, F775_25322, F775_07073, F775_15291, F775_01740,
F775_15303, EPlATAG00000000840, F775_09803, F775_05915, F775_06661, F775_18803, F775_01782, F775_14508, F775_10022, F775_15641, F775_16168, EPlATAG00000001610, EPlATAG00000001545, F775_20114, F775_09484, F775_04542, EPlATAG00000000766, F775_20262, F775_31138, F775_26219, F775_14579, EPlATAG00000010020, EPlATAG00000010092, F775_28718, EPlATAG00000001342,
F775_22484, F775_23376, F775_42722, EPlATAG00000002289, F775_04543, F775_19833, F775_00100, F775_22337, F775_04682, F775_17025, F775_10852, F775_20808, F775_15567, F775_27060, F775_00980, EPlATAG00000001723, F775_11345, F775_18988, F775_30168, F775_17628, F775_15254, EPlATAG00000010015, F775_20697, EPlATAG00000000440, F775_01987,
F775_43697, F775_05485, F775_11133, F775_02915, F775_17360, F775_00231, F775_14608, EPlATAG00000001072, F775_23900, F775_03225, F775_03457, F775_00945, F775_27402, EPlATAG00000002461, F775_01602, F775_28817, EPlATAG00000000091, F775_14015, F775_08728, F775_43443, F775_00836, F775_28186, F775_03967, F775_43459, F775_44037,
F775_13641, F775_17976, F775_27714, F775_25732, F775_32390, F775_23027, F775_04783, F775_31173, F775_28881, F775_29648, EPlATAG00000001046, EPlATAG00000002735, F775_42428, F775_04663, EPlATAG00000010085, F775_10108, EPlATAG00000002748, F775_24974, F775_26753, F775_32349, F775_20401, F775_24369, F775_08555, F775_07626, EPlATAG00000000305,
F775_42453, EPlATAG00000000708, F775_23251, F775_03876, F775_10376, F775_31267, F775_19401, F775_07469, F775_14879, F775_04443, F775_09001, EPlATAG00000000711, F775_25817, EPlATAG00000001386, F775_05247, F775_43122, F775_07427, F775_32533, F775_43362, F775_28300, F775_32728, F775_52159, F775_14120, EPlATAG00000000272, F775_52204,
F775_17778, EPlATAG00000000757, F775_18804, F775_05693, F775_29826, EPlATAG00000002493, F775_33007, F775_12022, F775_09747, F775_28165, F775_31081, F775_42538, F775_03678, F775_26977, F775_19787, F775_28298, F775_23600, F775_12076, F775_19044, EPlATAG00000002429, EPlATAG00000000128, F775_18550, F775_21292, EPlATAG00000001256, F775_22898,
F775_14400, F775_25768, F775_15622, F775_06523, F775_07080, F775_27232, F775_03559, F775_43932, F775_26228, F775_29930, F775_06889, F775_26518, F775_12526, F775_29935, F775_07094, F775_31639, F775_43679, F775_16758, EPlATAG00000002043, F775_21159, F775_05248, F775_16573, F775_20910, F775_31299, F775_21482,
F775_42432, F775_05401, F775_28143, F775_01114, EPlATAG00000000878, F775_08027, F775_25007, F775_15427, F775_08174, F775_07524, F775_18545, EPlATAG00000010073, F775_05500, F775_32227, F775_32846, F775_28775, F775_18836, F775_11738, F775_12862, F775_32361, F775_28829
